L-arginine degradation via AST pathway in Trabulsiella guamensis ATCC 49490

Class: Amino-acid degradation. Proteins placed by automatic annotation (unreviewed entries).

Sub-pathway: L-glutamate and succinate from L-arginine
Step 1 of 5: arginine N-succinyltransferase (EC 2.3.1.109). Genes: astA (GTGU_00801, A0A085AHF9)
  succinyl-CoA + L-arginine = N(2)-succinyl-L-arginine + CoA + H(+) [RHEA:15185]
Step 2 of 5: N-succinylarginine dihydrolase (EC 3.5.3.23). Genes: astB (GTGU_00799, A0A085AHF7)
  N(2)-succinyl-L-arginine + 2 H2O + 2 H(+) = N(2)-succinyl-L-ornithine + 2 NH4(+) + CO2 [RHEA:19533]
Step 4 of 5: succinylglutamate-semialdehyde dehydrogenase (EC 1.2.1.71). Genes: astD (GTGU_00800, A0A085AHF8)
  N-succinyl-L-glutamate 5-semialdehyde + NAD(+) + H2O = N-succinyl-L-glutamate + NADH + 2 H(+) [RHEA:10812]
Step 5 of 5: succinylglutamate desuccinylase (EC 3.5.1.96). Genes: astE (GTGU_00798, A0A085AHF6)
  N-succinyl-L-glutamate + H2O = L-glutamate + succinate [RHEA:15169]
